Organism: Mus musculus
Source: Rat Genome Database disease ontology annotations
Evidence codes: ISO sequence orthology

Genes annotated directly (1):
- Yy1 (YY1 transcription factor): ISO from OMIM; ISO from ClinVar PMID:15190078

Disease: Gabriele-de Vries syndrome
An autosomal dominant intellectual developmental disorder characterized by delayed psychomotor development, variable cognitive impairment, often with behavioral problems, feeding problems, some movement abnormalities, and dysmorphic facial features that has material basis in heterozygous mutation in the YY1 gene on chromosome 14q32.
Identifier: DOID:0070802
Synonyms: GADEVS; YY1-RELATED CONDITION
Parent terms: is a autosomal dominant intellectual developmental disorder; is a syndrome
